Butanoate metabolism in Lentihominibacter faecis
Subsystem of 2764712.3 (emmamglass/ProbioticsAndWomensHealth), a genome-scale metabolic model of Lentihominibacter faecis. It holds 10 reactions and 11 genes.
The model file names no subsystems; reactions are grouped by the subsystem or pathway that their identifiers have in BiGG, VMH, KEGG or MetaCyc, so a group may be only a fragment of its pathway.
Identifiers like amic:Ami3637_00890 are KEGG genes, often of other species, which seem to stand in for this genome's matching genes.

1. butanal dehydrogenase, EC 1.2.1.10, 1.2.1.57, 1.2.1.87
   Butanal + NAD + CoA <-> NADH + H+ + Butyryl-CoA  (cytosol)
   Genes: amic:Ami3637_00890 or dsa:Desal_0467

2. Butanoyl-Coa:Phosphate Butanoyltransferase, EC 2.3.1.19
   Phosphate + Butyryl-CoA <-> Butanoylphosphate + CoA  (cytosol)
   Genes: ddf:DEFDS_1240

3. (S,S)-Butane-2,3-diol:NAD+ oxidoreductase, EC 1.1.1.76
   (S,S)-2,3-Butanediol + NAD <-> NADH + H+ + ACTN  (cytosol)
   Genes: eel:EUBELI_00707

4. Acetoin:NAD+ oxidoreductase, EC 1.1.1.-, 1.1.1.304, 1.1.1.5
   ACTN + NAD <-> DTYL + NADH + H+  (cytosol)
   Genes: eel:EUBELI_00707

5. (R)-Acetoin:NAD+ oxidoreductase, EC 1.1.1.303
   (-)-acetoin + NAD <-> NADH + H+ + DTYL  (cytosol)
   Genes: eel:EUBELI_00707

6. (R,R)-Butane-2,3-diol:NAD+ oxidoreductase, EC 1.1.1.4
   BDOH + NAD <-> NADH + H+ + ACTN  (cytosol)
   Genes: eel:EUBELI_00707

7. Vinylacetyl-CoA delta3-delta2-isomerase, EC 5.3.3.3
   3-Butenoyl-CoA <-> Crotonyl-CoA  (cytosol)
   Genes: tfr:BR63_09495

8. Succinate-Semialdehyde:Nadp+ Oxidoreductase (Coa-Acylating), EC 1.2.1.76
   NADPH + H+ + Succinyl-CoA <-> NADP + CoA + 4-Oxobutanoate  (cytosol)
   Genes: cmiu:B1H56_01435

9. 4-Hydroxybutanoate:NAD+ oxidoreductase, EC 1.1.1.61, 1.2.1.16
   NADH + H+ + 4-Oxobutanoate <-> NAD + 4-Hydroxybutanoate  (cytosol)
   Genes: amij:EQM06_05015

10. RXN-8889, EC 2.8.3.-
   4-Hydroxybutanoate + Acetyl-CoA <-> 4-Hydroxybutyryl-CoA + Acetate  (cytosol)
   Genes: med:MELS_0437 or ctyk:CTK_C07660 or arf:AR1Y2_2846 or ehl:EHLA_0172

Genes: amic:Ami3637_00890, dsa:Desal_0467, med:MELS_0437, ctyk:CTK_C07660, arf:AR1Y2_2846, ehl:EHLA_0172, ddf:DEFDS_1240, amij:EQM06_05015, eel:EUBELI_00707, tfr:BR63_09495, cmiu:B1H56_01435